MapMan bin: Enzyme classification > EC_1 oxidoreductases > EC_1.7 oxidoreductase acting on other nitrogenous compound as donor
Species: Secale cereale
Database: MapMan bin assignment (PLAZA 5.0)
Identifier: 50.1.7
Parent bin: Enzyme classification > EC_1 oxidoreductases

Genes assigned to this bin (1):
- GWHGASIY019848
